Organism: Oryza brachyantha
Source: MapMan bin assignment (PLAZA 5.0)

Genes assigned to this bin (3):
- LOC102715649 (UDP-galactose/UDP-glucose transporter 2-like)
- OB05G11120
- OB06G27530

MapMan bin: Solute transport > carrier-mediated transport > DMT superfamily > NST-TPT group > nucleotide sugar transporter (UTR1/5)
Identifier: 24.2.1.1.5
Parent bin: Solute transport > carrier-mediated transport > DMT superfamily > NST-TPT group
